EMBL GEMs Sphingobium baderi DE 13: Cysteine Metabolism
Organism: Sphingobium baderi DE 13
12 reactions and 25 genes.
The model file names no subsystems; reactions are grouped by the subsystem or pathway that their identifiers have in BiGG, VMH, KEGG or MetaCyc, so a group may be only a fragment of its pathway.

- Cys-Gly + H2O -> L-Cysteine + Glycine in the cytosol. Alanyl aminopeptidase (cys-gly) (EC 3.4.13.18), encoded by WP_062062324.1 or WP_062062831.1 or WP_062063791.1 or WP_062065452.1 or WP_062066803.1.
- O-Acetyl-L-serine + Reduced thioredoxin + Thiosulfate <-> Acetate + L-Cysteine + H+ + Sulfite + Oxidized thioredoxin in the cytosol. Cysteine synthase  Thiosulfate (EC 2.5.1.47, 2.5.1.49, 4.2.99.8), encoded by WP_062067344.1.
- L-Cysteine + H2O -> Hydrogen sulfide + Ammonium + Pyruvate in the cytosol. Cysteine Desulfhydrase (EC 4.4.1.8), encoded by WP_062062306.1 or WP_062066462.1.
- O-Acetyl-L-serine + Hydrogen sulfide -> Acetate + L-Cysteine + H+ in the cytosol. Cysteine synthase (EC 2.5.1.65), encoded by WP_062067344.1 or WP_062068610.1 or WP_082635092.1.
- O-Acetyl-L-serine + Hydrogen sulfide -> Acetate + L-Cysteine in the cytosol. Cysteine synthase (EC 2.5.1.47, 2.5.1.65), encoded by WP_062067344.1.
- ATP + GTP + H2O + Sulfate -> Adenosine 5'-phosphosulfate + GDP + Phosphate + Diphosphate in the cytosol. Sulfate adenyltransferase (EC 2.7.7.4), encoded by WP_062061185.1 or (WP_062061913.1 and WP_062063451.1) or (WP_062063449.1 and WP_062063451.1).
- Adenosine 5'-phosphosulfate + ATP -> ADP + H+ + 3'-Phosphoadenylyl sulfate in the cytosol. Adenylyl-sulfate kinase (EC 2.7.1.25), encoded by WP_062068851.1.
- 3'-Phosphoadenylyl sulfate + Reduced thioredoxin -> 2 H+ + Adenosine 3',5'-bisphosphate + Sulfite + Oxidized thioredoxin in the cytosol. Phosphoadenylyl-sulfate reductase (thioredoxin) (EC 1.8.4.8), encoded by WP_062065149.1 or WP_062065695.1 or WP_062068157.1.
- H2O + Adenosine 3',5'-bisphosphate -> AMP + Phosphate in the cytosol. 3',5'-bisphosphate nucleotidase (EC 3.1.3.7), encoded by WP_062066789.1 or WP_062068986.1.
- Glutaredoxin (reduced) + 3'-Phosphoadenylyl sulfate -> Glutaredoxin (oxidized) + 2 H+ + Adenosine 3',5'-bisphosphate + Sulfite in the cytosol. Phosphoadenylyl-sulfate reductase (glutaredoxin) (EC 1.8.4.8), encoded by WP_062067453.1 or WP_062067793.1.
- Acetyl-CoA + L-Serine <-> O-Acetyl-L-serine + Coenzyme A in the cytosol. Serine O-acetyltransferase (EC 2.3.1.30), encoded by WP_062064509.1 or WP_062064653.1.
- O-Acetyl-L-serine + Thiosulfate -> Acetate + S-Sulfo-L-cysteine in the cytosol. O-acetyl-L-serine sulfhydrylase (EC 2.5.1.47), encoded by WP_021244582.1 or WP_062067344.1.